NAD(+) biosynthesis in Neolentinus lepideus HHB14362 ss-1

Class: Cofactor biosynthesis. Proteins placed by automatic annotation (unreviewed entries).

Sub-pathway: nicotinate D-ribonucleotide from nicotinate
Step 1 of 1: nicotinate phosphoribosyltransferase (EC 6.3.4.21). Genes: NEOLEDRAFT_1106763 (A0A165V6K9)
  5-phospho-alpha-D-ribose 1-diphosphate + nicotinate + ATP + H2O = nicotinate beta-D-ribonucleotide + ADP + phosphate + diphosphate [RHEA:36163]

Sub-pathway: quinolinate from L-kynurenine
Step 1 of 3: kynurenine 3-monooxygenase (EC 1.14.13.9). Genes: BNA4 (NEOLEDRAFT_1091060, A0A165T873)
  L-kynurenine + NADPH + O2 + H(+) = 3-hydroxy-L-kynurenine + NADP(+) + H2O [RHEA:20545]
Step 2 of 3: kynureninase (EC 3.7.1.3). Genes: BNA5 (NEOLEDRAFT_1132321, A0A165T870)
  3-hydroxy-L-kynurenine + H2O = 3-hydroxyanthranilate + L-alanine + H(+) [RHEA:25143]
  L-kynurenine + H2O = anthranilate + L-alanine + H(+) [RHEA:16813]
Step 3 of 3: 3-hydroxyanthranilate 3,4-dioxygenase (EC 1.13.11.6). Genes: BNA1 (NEOLEDRAFT_1138659, A0A165Q4I6)
  3-hydroxyanthranilate + O2 = (2Z,4Z)-2-amino-3-carboxymuconate 6-semialdehyde [RHEA:17953]

Sub-pathway: nicotinate D-ribonucleotide from quinolinate
Step 1 of 1: nicotinate-nucleotide diphosphorylase (carboxylating) (EC 2.4.2.19). Genes: NEOLEDRAFT_1153878 (A0A165V8T6)
  nicotinate beta-D-ribonucleotide + CO2 + diphosphate = quinolinate + 5-phospho-alpha-D-ribose 1-diphosphate + 2 H(+) [RHEA:12733]

Sub-pathway: deamido-NAD(+) from nicotinate D-ribonucleotide
Step 1 of 1: nicotinate-nucleotide adenylyltransferase (EC 2.7.7.18); nicotinamide-nucleotide adenylyltransferase (EC 2.7.7.1). Genes: NEOLEDRAFT_1139330 (A0A165PTJ1)
  nicotinate beta-D-ribonucleotide + ATP + H(+) = deamido-NAD(+) + diphosphate [RHEA:22860]
  beta-nicotinamide D-ribonucleotide + ATP + H(+) = diphosphate + NAD(+) [RHEA:21360]

Sub-pathway: NAD(+) from deamido-NAD(+) (L-Gln route)
Step 1 of 1: NAD(+) synthase (glutamine-hydrolyzing) (EC 6.3.5.1). Genes: NEOLEDRAFT_1162906 (A0A165SJA6)
  deamido-NAD(+) + L-glutamine + ATP + H2O = L-glutamate + AMP + diphosphate + NAD(+) + H(+) [RHEA:24384]
